Organism: Ampelomyces quisqualis. Proteins placed by automatic annotation (unreviewed entries).

Sub-pathway: acetyl-CoA from acetate
Step 1 of 2: acetate kinase (EC 2.7.2.1). Genes: BDU57DRAFT_513654 (A0A6A5QRB6)
  acetate + ATP = acetyl phosphate + ADP [RHEA:11352]

Pathway: acetyl-CoA biosynthesis (metabolic intermediate biosynthesis) in Ampelomyces quisqualis.
